One subsystem of AGORA2 Turicibacter sanguinis ERR1022323, a genome-scale metabolic model of Turicibacter sanguinis ERR1022323, version 2.01: 5 reactions and 20 genes.

reaction | equation | compartment | EC | gene rule | PMID
arabinotriose arabinosidase | Arabinotriose + 2 Water -> 3 L-arabinose | extracellular space | 3.2.1.55 | (ERR1022323.contigs.RAST.CDS.4298 or ERR1022323.contigs.RAST.CDS.6478 or ERR1022323.contigs.RAST.CDS.4300) or ERR1022323.contigs.RAST.CDS.4754 | -
a-galactosidase (stachyose) | Water + Stachyose <-> D-Galactose + Raffinose | cytosol | 3.2.1.22 | ERR1022323.contigs.RAST.CDS.2409 or ERR1022323.contigs.RAST.CDS.3337 or ERR1022323.contigs.RAST.CDS.5544 or ERR1022323.contigs.RAST.CDS.3928 or ERR1022323.contigs.RAST.CDS.1392 or ERR1022323.contigs.RAST.CDS.5910 | -
Raffinose galactohydrolase | Water + Raffinose -> D-Galactose + Sucrose | cytosol | 3.2.1.22 | ERR1022323.contigs.RAST.CDS.2409 or ERR1022323.contigs.RAST.CDS.3337 or ERR1022323.contigs.RAST.CDS.5544 or ERR1022323.contigs.RAST.CDS.3928 or ERR1022323.contigs.RAST.CDS.1392 or ERR1022323.contigs.RAST.CDS.5910 | -
raffinose hydrolyzing enzyme | Water + Raffinose -> D-Fructose + Melibiose | cytosol | 3.2.1.26 | ERR1022323.contigs.RAST.CDS.4952 or ERR1022323.contigs.RAST.CDS.3949 or ERR1022323.contigs.RAST.CDS.1951 or ERR1022323.contigs.RAST.CDS.3160 or ERR1022323.contigs.RAST.CDS.3191 or ERR1022323.contigs.RAST.CDS.1952 or ERR1022323.contigs.RAST.CDS.409 or ERR1022323.contigs.RAST.CDS.4370 or ERR1022323.contigs.RAST.CDS.1949 or ERR1022323.contigs.RAST.CDS.1529 | -
a-galactosidase (melibiose) | Water + Melibiose -> D-Galactose + D-glucose | cytosol | 3.2.1.22 | ERR1022323.contigs.RAST.CDS.2409 or ERR1022323.contigs.RAST.CDS.3337 or ERR1022323.contigs.RAST.CDS.5544 or ERR1022323.contigs.RAST.CDS.3928 or ERR1022323.contigs.RAST.CDS.1392 or ERR1022323.contigs.RAST.CDS.5910 | -

Genes: ERR1022323.contigs.RAST.CDS.4298, ERR1022323.contigs.RAST.CDS.6478, ERR1022323.contigs.RAST.CDS.4300, ERR1022323.contigs.RAST.CDS.4754, ERR1022323.contigs.RAST.CDS.2409, ERR1022323.contigs.RAST.CDS.3337, ERR1022323.contigs.RAST.CDS.5544, ERR1022323.contigs.RAST.CDS.3928, ERR1022323.contigs.RAST.CDS.1392, ERR1022323.contigs.RAST.CDS.5910, ERR1022323.contigs.RAST.CDS.4952, ERR1022323.contigs.RAST.CDS.3949, ERR1022323.contigs.RAST.CDS.1951, ERR1022323.contigs.RAST.CDS.3160, ERR1022323.contigs.RAST.CDS.3191, ERR1022323.contigs.RAST.CDS.1952, ERR1022323.contigs.RAST.CDS.409, ERR1022323.contigs.RAST.CDS.4370, ERR1022323.contigs.RAST.CDS.1949, ERR1022323.contigs.RAST.CDS.1529

Subsystem: Plant polysaccharide degradation